One subsystem of 2592068.3 (emmamglass/ProbioticsAndWomensHealth), a genome-scale metabolic model of Tsukamurella conjunctivitidis: 9 reactions and 32 genes.
The model file names no subsystems; reactions are grouped by the subsystem or pathway that their identifiers have in BiGG, VMH, KEGG or MetaCyc, so a group may be only a fragment of its pathway.
Gene identifiers with a prefix, such as tsm:ASU32_20495, appear to be sequence matches in KEGG and can belong to other species.

- Selenate + ATP ⇌ PPi + Adenylylselenate in the cytosol. ATP:selenate adenylyltransferase (EC 2.7.7.4), encoded by tsm:ASU32_20495 or bbt:BBta_6984 or gak:X907_0578 or mno:Mnod_1799 or tsm:ASU32_15485 or rpd:RPD_1153 or tsm:ASU32_15490 or brc:BCCGELA001_32535 or bomb:GT348_07960 or tsm:ASU32_04770 or alus:STSP2_00020 or tsm:ASU32_04775 or tsm:ASU32_20500.
- Selenite + 3 NADPH + 4 H+ ⇌ 3 H2O + 3 NADP + Selenide in the cytosol. Hydrogen selenide:NADP+ oxidoreductase (EC 1.8.1.-, 1.8.1.9), encoded by camu:CA2015_1653 or blc:Balac_1623 or god:GKZ92_03440 or cceu:CBR64_10230 or tsm:ASU32_02215 or tsm:ASU32_24010 or tsm:ASU32_13775 or myv:G155_14230 or nad:NCTC11293_04798.
- H2O + ATP + Selenide ⇌ Selenophosphate + Phosphate + AMP + H+ in the cytosol. Selenide,Water Dikinase (EC 2.7.9.3), encoded by spot:G6548_02460 or tsm:ASU32_06270.
- L-Seryl-tRNA(Sec) + Selenophosphate ⇌ L-Selenocysteinyl-tRNA(Sec) + Phosphate + 2 H+ in the cytosol. Selenocysteine synthase (EC 2.9.1.1), encoded by tsm:ASU32_06280.
- Methylselenic acid + 2 NADPH + 3 H+ ⇌ Methaneselenol + 2 H2O + 2 NADP in the cytosol. methaneselenol:NADP+ oxidoreductase (EC 1.8.1.9), encoded by camu:CA2015_1653 or blc:Balac_1623 or god:GKZ92_03440 or cceu:CBR64_10230 or tsm:ASU32_02215 or tsm:ASU32_24010 or tsm:ASU32_13775 or myv:G155_14230 or nad:NCTC11293_04798.
- Selenomethionine + H2O ⇌ Methaneselenol + NH3 + 2-Oxobutyrate in the cytosol. Selenomethionine methanethiol-lyase (deaminating) (EC 4.4.1.1, 4.4.1.11), encoded by bri:FDF13_07530.
- O-Phosphorylhomoserine + Selenocysteine ⇌ Phosphate + Selenocystathionine in the cytosol. O-phosphorylhomoserine phosphate-lyase (adding selenocysteine) (EC 2.5.1.48), encoded by tsm:ASU32_05750.
- H2O + Selenocystathionine ⇌ NH3 + Pyruvate + Selenohomocysteine in the cytosol. Selenocystathionine L-homocysteine-lyase (deaminating) (EC 4.4.1.8), encoded by fno:Fnod_0217.
- Selenohomocysteine + 5-Methyltetrahydropteroyltri-L-glutamate ⇌ Selenomethionine + Tetrahydropteroyltri-L-glutamate in the cytosol. 5-methyltetrahydropteroyltri-L-glutamate:L-selenohomocysteine Se-methyltransferase (EC 2.1.1.13, 2.1.1.14), encoded by mcht:MCHIJ_12340 or daa:AKL17_2636 or gry:D7I44_01340 or tsm:ASU32_11695.

Subsystem: Selenocompound metabolism